Organism: Temnothorax longispinosus. Proteins placed by automatic annotation (unreviewed entries).

Member: aldose 1-epimerase (EC 5.1.3.3). Genes: DBV15_02835 (A0A4S2L1U9)
  alpha-D-glucose = beta-D-glucose [RHEA:10264]
  alpha-D-galactose = beta-D-galactose [RHEA:28675]
Member: UDP-glucose--hexose-1-phosphate uridylyltransferase (EC 2.7.7.12). Genes: DBV15_12563 (A0A4S2KEU8)
  alpha-D-galactose 1-phosphate + UDP-alpha-D-glucose = alpha-D-glucose 1-phosphate + UDP-alpha-D-galactose [RHEA:13989]
Member: UDP-glucose 4-epimerase (EC 5.1.3.2); UDP-N-acetylglucosamine 4-epimerase (EC 5.1.3.7). Genes: DBV15_05879 (A0A4S2KTV5)
  UDP-alpha-D-glucose = UDP-alpha-D-galactose [RHEA:22168]
  UDP-N-acetyl-alpha-D-glucosamine = UDP-N-acetyl-alpha-D-galactosamine [RHEA:20517]
Member: aldose 1-epimerase (EC 5.1.3.3). Genes: DBV15_02894 (A0A4S2JLL1), DBV15_04499 (A0A4S2KB04), DBV15_03706 (A0A4S2KIK4)
  alpha-D-galactose = beta-D-galactose [RHEA:28675]

Pathway: galactose metabolism (carbohydrate metabolism) in Temnothorax longispinosus.
